Pathway: Riboflavin metabolism - Antiquaquibacter oligotrophicus
KEGG pathway aog00740
Organism: Antiquaquibacter oligotrophicus (Prokaryotes > Bacteria > Actinomycetota > Antiquaquibacter)
Projected from a reference pathway through KEGG orthologs, so not all of it need apply to this organism.
Class: Metabolism > Metabolism of cofactors and vitamins

## Riboflavin biosynthesis, plants and bacteria, GTP => riboflavin/FMN/FAD (module M00125, partly present)
(1) GTP => 2,5-Diamino-6-(5-phospho-D-ribosylamino)pyrimidin-4(3H)-one. GTP + 4 H2O <=> Formate + 2,5-Diamino-6-(5-phospho-D-ribosylamino)pyrimidin-4(3H)-one + 2 Orthophosphate (R00425, EC 3.5.4.25). Catalysed by 3,4-dihydroxy 2-butanone 4-phosphate synthase / GTP cyclohydrolase II: ribA (LH407_10255).
(2) 2,5-Diamino-6-(5-phospho-D-ribosylamino)pyrimidin-4(3H)-one => 5-Amino-6-(5'-phosphoribosylamino)uracil. 2,5-Diamino-6-(5-phospho-D-ribosylamino)pyrimidin-4(3H)-one + H2O <=> 5-Amino-6-(5'-phosphoribosylamino)uracil + Ammonia (R03459, EC 3.5.4.26). Catalysed by diaminohydroxyphosphoribosylaminopyrimidine deaminase / 5-amino-6-(5-phosphoribosylamino)uracil reductase: ribD (LH407_10265).
(3) 5-Amino-6-(5'-phosphoribosylamino)uracil => 5-Amino-6-(5'-phospho-D-ribitylamino)uracil. 5-Amino-6-(5'-phospho-D-ribitylamino)uracil + NADP+ <=> 5-Amino-6-(5'-phosphoribosylamino)uracil + NADPH + H+ (R03458, EC 1.1.1.193). Catalysed by diaminohydroxyphosphoribosylaminopyrimidine deaminase / 5-amino-6-(5-phosphoribosylamino)uracil reductase: ribD.
(4) 5-Amino-6-(5'-phospho-D-ribitylamino)uracil => 5-Amino-6-(1-D-ribitylamino)uracil. Reaction R07280. No gene is listed for this step.
(5) New starting compound: D-Ribulose 5-phosphate => L-3,4-Dihydroxybutan-2-one 4-phosphate. D-Ribulose 5-phosphate <=> L-3,4-Dihydroxybutan-2-one 4-phosphate + Formate (R07281, EC 4.1.99.12). Catalysed by 3,4-dihydroxy 2-butanone 4-phosphate synthase / GTP cyclohydrolase II: ribA.
(6) 5-Amino-6-(1-D-ribitylamino)uracil + L-3,4-Dihydroxybutan-2-one 4-phosphate => 6,7-Dimethyl-8-(D-ribityl)lumazine. 5-Amino-6-(1-D-ribitylamino)uracil + L-3,4-Dihydroxybutan-2-one 4-phosphate <=> 6,7-Dimethyl-8-(D-ribityl)lumazine + 2 H2O + Orthophosphate (R04457, EC 2.5.1.78). Catalysed by 6,7-dimethyl-8-ribityllumazine synthase: ribH (LH407_10250).
(7) 6,7-Dimethyl-8-(D-ribityl)lumazine => Riboflavin. 2 6,7-Dimethyl-8-(D-ribityl)lumazine <=> Riboflavin + 5-Amino-6-(1-D-ribitylamino)uracil (R00066, EC 2.5.1.9). Catalysed by riboflavin synthase: LH407_10260.
(8) Riboflavin => FMN. ATP + Riboflavin <=> ADP + FMN (R00549, EC 2.7.1.26). Catalysed by riboflavin kinase / FMN adenylyltransferase: LH407_02055.
(9) FMN => FAD. ATP + FMN <=> Diphosphate + FAD (R00161, EC 2.7.7.2). Catalysed by riboflavin kinase / FMN adenylyltransferase: LH407_02055.

## Further reactions
  FMN => Reduced FMN. Reduced FMN + NADP+ <=> FMN + NADPH + H+ (R05706, EC 1.5.1.38). Catalysed by FMN reductase: LH407_01765, msuE (LH407_08875).
